Tetrahydrofolate biosynthesis in Panstrongylus megistus

Class: Cofactor biosynthesis. Proteins placed by automatic annotation (unreviewed entries).

Sub-pathway: 5,6,7,8-tetrahydrofolate from 7,8-dihydrofolate
Step 1 of 1: dihydrofolate reductase (EC 1.5.1.3). Genes: A0A069DPL3
  (6S)-5,6,7,8-tetrahydrofolate + NADP(+) = 7,8-dihydrofolate + NADPH + H(+) [RHEA:15009]
